Fatty acid metabolism in Nasonia vitripennis

Class: Lipid metabolism. Proteins placed by automatic annotation (unreviewed entries).

Other members. Genes: LOC100120491 (A0A7M7HE40)
